# Viral life cycle - HIV-1 - Marinobacter sp. JH2
KEGG pathway marj03250
Organism: Marinobacter sp. JH2 (Prokaryotes > Bacteria > other Gammaproteobacteria > Marinobacter)
The steps and any description are KEGG's general ones. This genome's genes are matched to them by orthology.
Class: Genetic Information Processing > Information processing in viruses

[Genes]
MARI_09240: hypothetical protein [K03767; EC 5.2.1.8]
